ceramide degradation

Organism: Zea mays CML277
Source: MaizeGDB_E2P2_CML277 E2P2 pathway table (computationally predicted pathway/genome database)

Reactions in order:
1. a ceramide + H2O => a sphingoid base + a fatty acid (EC 3.5.1.23; RXN-11375)
   enzyme: ceramidase, encoded by Zm00024ab054850, Zm00024ab114280, Zm00024ab122080, Zm00024ab155840, Zm00024ab162220, Zm00024ab171720, Zm00024ab217610, Zm00024ab220410, Zm00024ab231760, Zm00024ab258700, Zm00024ab277170, Zm00024ab298590, Zm00024ab361050, Zm00024ab361070, Zm00024ab361100, Zm00024ab361550
2. a sphingoid base + ATP => a sphingoid 1-phosphate + ADP + H+ (EC 2.7.1.91; RXN-11376)
   enzyme: sphingosine kinase, encoded by Zm00024ab044200, Zm00024ab108730, Zm00024ab175720, Zm00024ab331190, Zm00024ab437810
3. a sphingoid 1-phosphate => O-phosphoethanolamine + an aldehyde (RXN-11377)
   no enzyme is linked to this step in the database

Genes (21): Zm00024ab054850, Zm00024ab114280, Zm00024ab122080, Zm00024ab155840, Zm00024ab162220, Zm00024ab171720, Zm00024ab217610, Zm00024ab220410, Zm00024ab231760, Zm00024ab258700, Zm00024ab277170, Zm00024ab298590, Zm00024ab361050, Zm00024ab361070, Zm00024ab361100, Zm00024ab361550, Zm00024ab044200, Zm00024ab108730, Zm00024ab175720, Zm00024ab331190, Zm00024ab437810

Identifier: PWY-6483
Pathway class: Fatty Acid and Lipid Degradation
Evidence in the reference record: computational

Summary (from the reference record of this pathway):
General Background Sphingolipids are ubiquitous cell components present in eukaryotes and bacteria. A sphingolipid molecule is typically composed of a long-chain base (LCB, also known as sphingoid base), an amide linked fatty acyl chain, and a polar head. Ceramides (without a polar head group), glycosylceramides, and glycosylinositolphosphoceramides (GIPCs) are the predominant plant sphingolipids. Sphingomyelin, with phosphocholine as the polar head group, is the major sphingolipid in animals. Yeast contains predominantly inositolphosphoceramides (reviewed in [PMID 20028469]. Some physiological roles of sphingolipids have been determined. Ceramides have been well known as inducers of programmed cell death in animal cells, and the same role was evidenced in plants (reviewed in [PMID 20028469]). In plants, GIPCs are involved in maintaining Golgi and ER integrity, in symbiosis, and function as GPI anchors for proteins (reviewed in [PMID 20028469]). Glycosylsphingolipids play roles in increasing plasma membrane stability, reducing ion permeability and pathogenesis. They were also implicated in chilling and freezing tolerance, as well as drought tolerance in plants (reviewed in [PMID 20028469]). Free LCBs (sphingoids) and phosphorylated LCBs (LCB-Ps, sphingoid 1-phosphates) were implicated as mediators of cellular responses. Like ceramides, LCBs were shown to promote programmed cell death in mammalian and plant cells. LCB-Ps were shown to be signaling intermediates in various cellular responses such as proliferation, differentiation, and cytoskeleton organization (reviewed in [PMID 20028469]). About This Pathway Ceramides are degraded by ceramidases. Ceramidases hydrolyze the N-acyl linkage between the long chain bases and the fatty acyl moieties. Ceramidases have been well characterized from human, yeast and a number of other organisms. The only characterized plant ceramidase is a rice ceramidase which however did not act with any of the predominant plant ceramides in vitro [PMID 18547394]. Expressing the rice ceramidase in a yeast mutant increased the yeast endogenous phytoceramide level, which indicated a reverse ceramidase activity of the rice enzyme. The in planta role of this plant ceramidase is unclear. Free long chain bases liberated from ceramides are further degraded into corresponding aldehydes and a phosphorylethanolamine via the intermediate long chain base 1-phosphates.
